Thiamine biosynthesis

Organism: Capsicum annuum
Source: Plant Reactome R-CAN-1119629; GO: thiamine biosynthetic process (GO:0009228)

Inferred computationally, by protein orthology, from the curated rice pathway; names of forms and residue numbers follow that pathway's proteins.

Parent pathway: Cofactor biosyntheses

Steps, following the curated links (steps without a link are placed after those that make their inputs):

Step 1. phosphomethylpyrimidine kinase
Equation: hydroxymethylpyrimidine phosphate + ATP => 4-amino-5-hydroxymethyl-2-methylpyrimidine-pyrophosphate + ADP
Location: cytosol
Catalyst: LOC107839915, phosphomethylpyrimidine kinase activity (EC 2.7.4.7)
Where:
  hydroxymethylpyrimidine phosphate = 4-amino-2-methyl-5-phosphooxymethylpyrimidine
  4-amino-5-hydroxymethyl-2-methylpyrimidine-pyrophosphate = 4-amino-2-methyl-5-diphosphooxymethylpyrimidine
Followed by: step 2

Step 2. thiamine-phosphate diphosphorylase
Equation: 4-methyl-5-(beta-hydroxyethyl)thiazole phosphate + 4-amino-5-hydroxymethyl-2-methylpyrimidine-pyrophosphate => TMP + PPi
Location: cytosol
Catalyst: LOC107839915, thiamine-phosphate diphosphorylase activity (EC 2.5.1.3)
Where:
  4-methyl-5-(beta-hydroxyethyl)thiazole phosphate = 4-methyl-5-(2-phosphonooxyethyl)thiazole
  TMP = thiamine(1+) monophosphate

Step 3. 1-deoxy-D-xylulose-5-phosphate synthase
Equation: D-glyceraldehyde-3-phosphate + PYR => 1-deoxy-D-xylulose 5-phosphate + CO2
Location: cytosol
Catalyst: 1-deoxy-D-xylulose-5-phosphate synthase, 1-deoxy-D-xylulose-5-phosphate synthase activity (EC 2.2.1.7)
Where:
  D-glyceraldehyde-3-phosphate = glyceraldehyde 3-phosphate
  PYR = pyruvate
  1-deoxy-D-xylulose-5-phosphate synthase = any of T459_02911, LOC107852342
Leads on, in another pathway, to: 2-C-methyl-D-erythritol-4-phosphate+NADP+->1-deoxy-D-xylulose 5-phosphate+NADPH (in Methylerythritol phosphate pathway)

Members (3): LOC107839915, LOC107852342, T459_02911